UMP biosynthesis via de novo pathway in Nesterenkonia alkaliphila

Class: Pyrimidine metabolism. Proteins placed by automatic annotation (unreviewed entries).

Sub-pathway: (S)-dihydroorotate from bicarbonate
Step 1 of 3: carbamoyl-phosphate synthase (glutamine-hydrolyzing) (EC 6.3.5.5); glutaminase (EC 3.5.1.2). Genes: carA (GNZ21_12075, A0A7K1UKT8)
  hydrogencarbonate + L-glutamine + 2 ATP + H2O = carbamoyl phosphate + L-glutamate + 2 ADP + phosphate + 2 H(+) [RHEA:18633]
  L-glutamine + H2O = L-glutamate + NH4(+) [RHEA:15889]
Step 1 of 3: carbamoyl-phosphate synthase (glutamine-hydrolyzing) (EC 6.3.5.5); carbamoyl-phosphate synthase (ammonia) (EC 6.3.4.16). Genes: carB (GNZ21_12070, A0A7K1UKR4)
  hydrogencarbonate + L-glutamine + 2 ATP + H2O = carbamoyl phosphate + L-glutamate + 2 ADP + phosphate + 2 H(+) [RHEA:18633]
  hydrogencarbonate + NH4(+) + 2 ATP = carbamoyl phosphate + 2 ADP + phosphate + 2 H(+) [RHEA:18029]
Step 2 of 3: aspartate carbamoyltransferase (EC 2.1.3.2). Genes: pyrB (GNZ21_12090, A0A7K1UL77)
  carbamoyl phosphate + L-aspartate = N-carbamoyl-L-aspartate + phosphate + H(+) [RHEA:20013]
Step 3 of 3: dihydroorotase (EC 3.5.2.3). Genes: pyrC (GNZ21_12085, A0A7K1UM03)
  (S)-dihydroorotate + H2O = N-carbamoyl-L-aspartate + H(+) [RHEA:24296]

Sub-pathway: orotate from (S)-dihydroorotate (quinone route)
Step 1 of 1: dihydroorotate dehydrogenase (quinone) (EC 1.3.5.2). Genes: pyrD (GNZ21_12250, A0A7K1UL11)
  (S)-dihydroorotate + a quinone = orotate + a quinol [RHEA:30187]

Sub-pathway: UMP from orotate
Step 1 of 2: orotate phosphoribosyltransferase (EC 2.4.2.10). Genes: pyrE (GNZ21_08260, A0A7K1UIV6)
  orotidine 5'-phosphate + diphosphate = orotate + 5-phospho-alpha-D-ribose 1-diphosphate [RHEA:10380]
Step 2 of 2: orotidine-5'-phosphate decarboxylase (EC 4.1.1.23). Genes: pyrF (GNZ21_12065, A0A7K1UKQ6)
  orotidine 5'-phosphate + H(+) = UMP + CO2 [RHEA:11596]
